One subsystem of Gut microbiome atlas model msp_0130, a genome-scale metabolic model of Candidatus Gastranaerophilales bacterium x14 (metagenomic species pangenome msp_0130): 5 reactions.
The model file names no subsystems; reactions are grouped by the subsystem or pathway that their identifiers have in BiGG, VMH, KEGG or MetaCyc, so a group may be only a fragment of its pathway.

1. Carbonic acid hydro-lyase, EC 4.2.1.1
   H+ + H2CO3 <-> H2O + CO2  (cytosol)

2. Ammonia:(acceptor) oxidoreductase, EC 1.7.1.10, 1.7.99.1
   NADH + 2 H+ + Hydroxylamine -> H2O + NAD + NH3  (cytosol)

3. Nitrile aminohydrolase, EC 3.5.5.1, 3.5.5.2, 3.5.5.5, 3.5.5.7
   2 H2O + R-CN <-> NH3 + Carboxylic acid  (cytosol)

4. ATP:carbamate phosphotransferase, EC 2.7.2.2
   ADP + Carbamoylphosphate -> ATP + H+ + Carbamate  (cytosol)

5. ethylnitronate:oxygen 2-oxidoreductase (nitrite-forming), EC 1.13.12.16
   O2 + FMNH2 + Ethylnitronate -> H2O + FMN + Acetaldehyde + Nitrite  (cytosol)

Subsystem: Nitrogen metabolism